Protoheme biosynthesis in Hibiscus syriacus

Class: Porphyrin-containing compound metabolism. Proteins placed by automatic annotation (unreviewed entries).

Sub-pathway: protoheme from protoporphyrin-IX
Step 1 of 1: protoporphyrin ferrochelatase (EC 4.98.1.1). Genes: F3Y22_tig00112636pilonHSYRG00037 (A0A6A2WVM4), F3Y22_tig00112921pilonHSYRG00107 (A0A6A2X925), F3Y22_tig00112800pilonHSYRG00100 (A0A6A2XQY3), F3Y22_tig00111358pilonHSYRG00018 (A0A6A2YNS4), F3Y22_tig00111008pilonHSYRG00233 (A0A6A2Z8Q4), F3Y22_tig00110890pilonHSYRG01279 (A0A6A2ZI67)
  heme b + 2 H(+) = protoporphyrin IX + Fe(2+) [RHEA:22584]
